Nitrate reduction (assimilation) in Pseudomonas floridensis

Class: Nitrogen metabolism. Proteins placed by automatic annotation (unreviewed entries).

Other members. Genes: BZK31_05360 (A0A1X0NA36)
